Monobactam biosynthesis - Thiothrix lacustris
KEGG pathway tlc00261
Organism: Thiothrix lacustris (Prokaryotes > Bacteria > other Gammaproteobacteria > Thiothrix)
The steps and any description are KEGG's general ones. This genome's genes are matched to them by orthology.
Class: Metabolism > Biosynthesis of other secondary metabolites

[Reactions]
* L-Aspartate => 4-Phospho-L-aspartate. ATP + L-Aspartate <=> ADP + 4-Phospho-L-aspartate (R00480, EC 2.7.2.4). Catalysed by aspartate kinase: RCF98_02470.
* Sulfate => Adenylyl sulfate. ATP + Sulfate <=> Diphosphate + Adenylyl sulfate (R00529, EC 2.7.7.4). Catalysed by sulfate adenylyltransferase subunit 1: cysN (RCF98_07385); sulfate adenylyltransferase subunit 2: cysD (RCF98_07380); sulfate adenylyltransferase: RCF98_06995, sat (RCF98_10680).
* Pyruvate + L-Aspartate 4-semialdehyde => (2S,4S)-4-Hydroxy-2,3,4,5-tetrahydrodipicolinate. L-Aspartate 4-semialdehyde + Pyruvate <=> (2S,4S)-4-Hydroxy-2,3,4,5-tetrahydrodipicolinate + H2O (R10147, EC 4.3.3.7). Catalysed by 4-hydroxy-tetrahydrodipicolinate synthase: dapA (RCF98_07800).
* (2S,4S)-4-Hydroxy-2,3,4,5-tetrahydrodipicolinate => 2,3,4,5-Tetrahydrodipicolinate. 2,3,4,5-Tetrahydrodipicolinate + NAD+ + H2O <=> (2S,4S)-4-Hydroxy-2,3,4,5-tetrahydrodipicolinate + NADH + H+ (R04198, EC 1.17.1.8). Catalysed by 4-hydroxy-tetrahydrodipicolinate reductase: dapB (RCF98_15405).
* (2S,4S)-4-Hydroxy-2,3,4,5-tetrahydrodipicolinate => 2,3,4,5-Tetrahydrodipicolinate. 2,3,4,5-Tetrahydrodipicolinate + NADP+ + H2O <=> (2S,4S)-4-Hydroxy-2,3,4,5-tetrahydrodipicolinate + NADPH + H+ (R04199, EC 1.17.1.8). Catalysed by 4-hydroxy-tetrahydrodipicolinate reductase: dapB.

[Other genes on the map]
* RCF98_03995: aspartate-semialdehyde dehydrogenase [K00133; EC 1.2.1.11]
* asd (RCF98_09885): aspartate-semialdehyde dehydrogenase [K00133; EC 1.2.1.11]
